Organism: Gardnerella vaginalis ATCC 14019, genome GCF_000159155.2 (Actinomycetota); 7 of 8 orthologous groups of one pathway present.

- Zwf, Glucose-6-phosphate dehydrogenase (COG0364; EC 1.1.1.49): HMPREF0421_RS06450 (WP_009994655.1, 529 aa)
  D-glucose 6-phosphate + NADP(+) = 6-phospho-D-glucono-1,5-lactone + NADPH + H(+)
- Pgl, 6-phosphogluconolactonase (COG0363; EC 3.1.1.31): HMPREF0421_RS00910 (WP_257960178.1, 280 aa), HMPREF0421_RS06460 (WP_004138753.1, 273 aa)
  6-phospho-D-glucono-1,5-lactone + H2O = 6-phospho-D-gluconate + H(+)
- Gnd, 6-phosphogluconate dehydrogenase (COG0362; EC 1.1.1.44): HMPREF0421_RS06465 (WP_013399773.1, 486 aa)
  6-phospho-D-gluconate + NADP(+) = D-ribulose 5-phosphate + CO2 + NADPH
- Rpe, Ribulose-5-phosphate 3-epimerase (COG0036; EC 5.1.3.1): HMPREF0421_RS03970 (WP_009993541.1, 221 aa)
  D-ribulose 5-phosphate = D-xylulose 5-phosphate
- RpiA, Ribose 5-phosphate isomerase A (COG0120; EC 5.3.1.6): HMPREF0421_RS01895 (WP_004116983.1, 232 aa)
  aldehydo-D-ribose 5-phosphate = D-ribulose 5-phosphate
- TktA, Transketolase (COG0021; EC 2.2.1.1): HMPREF0421_RS03860 (WP_009994069.1, 699 aa)
  D-sedoheptulose 7-phosphate + D-glyceraldehyde 3-phosphate = aldehydo-D-ribose 5-phosphate + D-xylulose 5-phosphate
- TalB, Transaldolase (COG0176; EC 2.2.1.2): HMPREF0421_RS03855 (WP_004111694.1, 367 aa)
  D-sedoheptulose 7-phosphate + D-glyceraldehyde 3-phosphate = D-erythrose 4-phosphate + beta-D-fructose 6-phosphate
Not found in this genome: RpiB (COG0698)

Pathway or system: Pentose phosphate pathway.
